Menaquinone biosynthesis in Clostridioides difficile 630

Genome GCF_000009205.2 (Clostridia); 4 of 12 orthologous groups present.

- MenH, 2-succinyl-6-hydroxy-2,4-cyclohexadiene-1-carboxylate synthase (COG0596; EC 4.2.99.20): CD630_RS03740 (WP_021361779.1, 267 aa), CD630_RS08640 (WP_011861262.1, 250 aa), CD630_RS10825 (WP_021361893.1, 359 aa), CD630_RS10935 (WP_009897160.1, 270 aa), CD630_RS11815 (WP_011861483.1, 254 aa), CD630_RS13280 (WP_011861566.1, 258 aa), CD630_RS15290 (WP_009898037.1, 269 aa), CD630_RS16215 (WP_003439900.1, 293 aa)
  5-enolpyruvoyl-6-hydroxy-2-succinyl-cyclohex-3-ene-1-carboxylate = (1R,6R)-6-hydroxy-2-succinyl-cyclohexa-2,4-diene-1-carboxylate + pyruvate
- MenE/FadK, O-succinylbenzoic acid-CoA ligase (COG0318; EC 6.2.1.26): CD630_RS15865 (WP_011861764.1, 463 aa)
  2-succinylbenzoate + ATP + CoA = 2-succinylbenzoyl-CoA + AMP + diphosphate
- Add, 6-amino-6-deoxyfutalosine deaminase (COG1816; EC 3.5.4.40): CD630_RS09515 (WP_004454392.1, 329 aa)
  6-amino-6-deoxyfutalosine + H2O + H(+) = futalosine + NH4(+)
- MtnN, Futalosine hydrolase (COG0775; EC 3.2.2.26): CD630_RS13990 (WP_003416187.1, 232 aa)
  futalosine + H2O = dehypoxanthine futalosine + hypoxanthine
Not found in this genome: MenF (COG1169), MenD (COG1165), MenC (COG1441), MenB (COG0447), FadM (COG0824), MenA (COG1575), MqnA (COG1427), MqnD (COG2107)
